Pentose and glucuronate interconversion in Hyphococcus luteus

Class: Carbohydrate metabolism. Proteins placed by automatic annotation (unreviewed entries).

Member: mannonate dehydratase (EC 4.2.1.8). Genes: CW354_01185 (A0A2S7KAG7)
  D-mannonate = 2-dehydro-3-deoxy-D-gluconate + H2O [RHEA:20097]
Member: glucuronate isomerase (EC 5.3.1.12). Genes: uxaC (CW354_01120, A0A2S7KAJ8)
  aldehydo-D-galacturonate = keto-D-tagaturonate [RHEA:27702]
  D-glucuronate = D-fructuronate [RHEA:13049]
